One subsystem of EMBL GEMs Acinetobacter harbinensis HITLi 7, a genome-scale metabolic model of Acinetobacter harbinensis HITLi 7: 8 reactions and 11 genes.
The model file names no subsystems; reactions are grouped by the subsystem or pathway that their identifiers have in BiGG, VMH, KEGG or MetaCyc, so a group may be only a fragment of its pathway.

1. Isocitrate lyase, EC 4.1.3.1
   Isocitrate => Glyoxylate + Succinate  (cytosol)
   Genes: WP_039623211.1

2. Malate synthase, EC 2.3.3.9
   Acetyl-CoA + Glyoxylate + H2O => Coenzyme A + H+ + L-Malate  (cytosol)
   Genes: WP_039622647.1

3. Malic enzyme (NAD), EC 1.1.1.39
   L-Malate + Nicotinamide adenine dinucleotide => CO2 + Nicotinamide adenine dinucleotide - reduced + Pyruvate  (cytosol)
   Genes: WP_039622237.1

4. Malic enzyme (NADP), EC 1.1.1.40
   L-Malate + Nicotinamide adenine dinucleotide phosphate => CO2 + Nicotinamide adenine dinucleotide phosphate - reduced + Pyruvate  (cytosol)
   Genes: WP_039623183.1

5. Inorganic diphosphatase, EC 3.6.1.1
   H2O + Diphosphate => H+ + 2 Phosphate  (cytosol)
   Genes: WP_039620688.1 or WP_039621059.1 or WP_039621178.1 or WP_039622957.1 or WP_039624129.1

6. Inorganic triphosphatase, EC 3.6.1.25
   H2O + Inorganic triphosphate => H+ + Phosphate + Diphosphate  (cytosol)
   Genes: WP_039621178.1 or WP_039622957.1

7. Phosphoenolpyruvate carboxylase, EC 4.1.1.31
   CO2 + H2O + Phosphoenolpyruvate => H+ + Oxaloacetate + Phosphate  (cytosol)
   Genes: WP_039620455.1

8. Phosphoenolpyruvate carboxykinase, EC 4.1.1.49
   ATP + Oxaloacetate => ADP + CO2 + Phosphoenolpyruvate  (cytosol)
   Genes: WP_039621572.1

Genes: WP_039623211.1, WP_039622647.1, WP_039622237.1, WP_039623183.1, WP_039620688.1, WP_039621059.1, WP_039621178.1, WP_039622957.1, WP_039624129.1, WP_039620455.1, WP_039621572.1

Subsystem: Anaplerotic Reactions